# RNA processing > mRNA silencing > miRNA pathway > miRNA degradation > uridylyltransferase (HESO1)

Organism: Beta vulgaris subsp. vulgaris
Source: MapMan bin assignment (MapMan store resource 534)

Genes assigned to this bin (1):
- bv2_025420_axky

Identifier: 16.5.2.3.1
Parent bin: RNA processing > mRNA silencing > miRNA pathway > miRNA degradation
